# ABC transporters - Halomonas kashgarensis
KEGG pathway hka02010
Organism: Halomonas kashgarensis (Prokaryotes > Bacteria > other Gammaproteobacteria > Halomonas)
Derived from the reference map by orthology, which does not show that the pathway is active here.
Only part of this genome's gene assignments is listed here.
Class: Environmental Information Processing > Membrane transport

The ATP-binding cassette (ABC) transporters form one of the largest known protein families, and are widespread in bacteria, archaea, and eukaryotes. They couple ATP hydrolysis to active transport of a wide variety of substrates such as ions, sugars, lipids, sterols, peptides, proteins, and drugs. The structure of a prokaryotic ABC transporter usually consists of three components; typically two integral membrane proteins each having six transmembrane segments, two peripheral proteins that bind and hydrolyze ATP, and a periplasmic (or lipoprotein) substrate-binding protein. Many of the genes for the three components form operons as in fact observed in many bacterial and archaeal genomes. On the other hand, in a typical eukaryotic ABC transporter, the membrane spanning protein and the ATP-binding protein are fused, forming a multi-domain protein with the membrane-spanning domain (MSD) and the nucleotide-binding domain (NBD).

## Interactions and regulation (reference wiring, genes placed by orthology)
- Key: -> activation, -| inhibition, => induced expression, =| repressed expression, --- binding, -+- dissociation, ..> indirect effect, -/- lost interaction, ... state change.
- Sulfate/Thiosulfate is linked to the complex of cysT + cysP (relation type not given)
- Orthophosphate is linked to the complex of pstA + pstC (relation type not given)
- Orthophosphoric monoester is linked to the complex of phnC + phnE + phnD (relation type not given)
- Lipopolysaccharide is linked to the complex of lptB + lptG + lptF (relation type not given)
- Heme is linked to the complex of ccmA + ccmB (relation type not given)
- L-Valine/L-Leucine/L-Isoleucine is linked to R5M92_06250 [livK] (relation type not given)
- Urea is linked to the complex of urtE + urtD + urtC + urtB + urtA (relation type not given)
- Phospholipid is linked to the complex of mlaE + mlaD (relation type not given)
- Coelichelin/Fe-enterobactin is linked to R5M92_08945 [fepD]/R5M92_11450 [fepD] (relation type not given)
- sn-Glycerol 3-phosphate is linked to the complex of ugpE + ugpB (relation type not given)

## Genes
- R5M92_06250: ABC transporter substrate-binding protein [K01999]
- pstC (R5M92_02770): phosphate transport system permease protein [K02037]
- pstA (R5M92_02775): phosphate transport system permease protein [K02038]
- phnC (R5M92_14915): phosphonate transport system ATP-binding protein [K02041; EC 7.3.2.2]
- phnE (R5M92_14920): phosphonate transport system permease protein [K02042]
- phnE (R5M92_14925): phosphonate transport system permease protein [K02042]
- phnD (R5M92_14910): phosphonate transport system substrate-binding protein [K02044]
- cysT (R5M92_02405): sulfate/thiosulfate transport system permease protein [K02046]
- cysP (R5M92_02410): sulfate/thiosulfate transport system substrate-binding protein [K02048]
- mlaE (R5M92_06940): phospholipid/cholesterol/gamma-HCH transport system permease protein [K02066]
- mlaD (R5M92_06935): phospholipid/cholesterol/gamma-HCH transport system substrate-binding protein [K02067]
- ccmA (R5M92_09145): heme exporter protein A [K02193; EC 7.6.2.5]
- ccmB (R5M92_09140): heme exporter protein B [K02194]
- ugpB (R5M92_14080): sn-glycerol 3-phosphate transport system substrate-binding protein [K05813]
- ugpE (R5M92_14090): sn-glycerol 3-phosphate transport system permease protein [K05815]
- lptB (R5M92_06970): lipopolysaccharide export system ATP-binding protein [K06861; EC 7.5.2.5]
- lptF (R5M92_09810): lipopolysaccharide export system permease protein [K07091]
- ftsE (R5M92_10145): cell division transport system ATP-binding protein [K09812]
- lptG (R5M92_09805): lipopolysaccharide export system permease protein [K11720]
- urtA (R5M92_14755): urea transport system substrate-binding protein [K11959]
- urtB (R5M92_14750): urea transport system permease protein [K11960]
- urtC (R5M92_14745): urea transport system permease protein [K11961]
- urtD (R5M92_14740): urea transport system ATP-binding protein [K11962]
- urtE (R5M92_14735): urea transport system ATP-binding protein [K11963]
- R5M92_04955: ABC transporter permease [K13895]
- R5M92_08945: iron ABC transporter permease [K23186]
- R5M92_11450: iron ABC transporter permease [K23186]
